Naphthalene degradation - Streptomyces cyaneofuscatus
KEGG pathway scye00626
Organism: Streptomyces cyaneofuscatus (Prokaryotes > Bacteria > Actinomycetota > Streptomyces)
Derived from the reference map by orthology, which does not show that the pathway is active here.
Class: Metabolism > Xenobiotics biodegradation and metabolism

## Reactions
* 1-Hydroxymethylnaphthalene => 1-Naphthaldehyde. 1-Hydroxymethylnaphthalene + NAD+ <=> 1-Naphthaldehyde + NADH + H+ (R06917, EC 1.1.1.1). Catalysed by S-(hydroxymethyl)glutathione dehydrogenase / alcohol dehydrogenase: R2B67_26970, R2B67_30085; alcohol dehydrogenase, propanol-preferring: R2B67_34315.
* (2-Naphthyl)methanol => 2-Naphthaldehyde. (2-Naphthyl)methanol + NAD+ <=> 2-Naphthaldehyde + NADH + H+ (R06927, EC 1.1.1.1). Catalysed by S-(hydroxymethyl)glutathione dehydrogenase / alcohol dehydrogenase: R2B67_26970, R2B67_30085; alcohol dehydrogenase, propanol-preferring: R2B67_34315.
